Organism: Nocardia terrae. Proteins placed by automatic annotation (unreviewed entries).

Sub-pathway: L-leucine from 3-methyl-2-oxobutanoate
Step 1 of 4: 2-isopropylmalate synthase (EC 2.3.3.13). Genes: leuA (GPX89_20380, A0A7K1UZ61), leuA (GPX89_38230, A0A7K1V8T6)
  3-methyl-2-oxobutanoate + acetyl-CoA + H2O = (2S)-2-isopropylmalate + CoA + H(+) [RHEA:21524]
Step 2 of 4: 3-isopropylmalate dehydratase (EC 4.2.1.33). Genes: leuC (GPX89_04375, A0A7K1UQ93), leuD (GPX89_04380, A0A7K1URH4), leuC (GPX89_07855, A0A7K1US32)
  (2R,3S)-3-isopropylmalate = (2S)-2-isopropylmalate [RHEA:32287]
Step 3 of 4: 3-isopropylmalate dehydrogenase (EC 1.1.1.85). Genes: leuB (GPX89_04335, A0A7K1UQ59)
  (2R,3S)-3-isopropylmalate + NAD(+) = 4-methyl-2-oxopentanoate + CO2 + NADH [RHEA:32271]
Step 4 of 4: branched-chain-amino-acid transaminase (EC 2.6.1.42). Genes: GPX89_34155 (A0A7K1V844)
  L-valine + 2-oxoglutarate = 3-methyl-2-oxobutanoate + L-glutamate [RHEA:24813]
  L-isoleucine + 2-oxoglutarate = (S)-3-methyl-2-oxopentanoate + L-glutamate [RHEA:24801]
  L-leucine + 2-oxoglutarate = 4-methyl-2-oxopentanoate + L-glutamate [RHEA:18321]

Pathway: L-leucine biosynthesis (amino-acid biosynthesis) in Nocardia terrae.
